MapMan bin: RNA processing > pre-mRNA splicing > U2-type-intron-specific major spliceosome > U2 small nuclear ribonucleoprotein particle (snRNP)
Species: Capsicum annuum
Database: MapMan bin assignment (PLAZA 5.0)
Identifier: 16.2.1.2
Parent bin: RNA processing > pre-mRNA splicing > U2-type-intron-specific major spliceosome
Child terms with annotated genes: RNA processing > pre-mRNA splicing > U2-type-intron-specific major spliceosome > U2 small nuclear ribonucleoprotein particle (snRNP) > protein factor (U2A) (1); RNA processing > pre-mRNA splicing > U2-type-intron-specific major spliceosome > U2 small nuclear ribonucleoprotein particle (snRNP) > snRNP-associated protein (SR140) (1); RNA processing > pre-mRNA splicing > U2-type-intron-specific major spliceosome > U2 small nuclear ribonucleoprotein particle (snRNP) > U2AF pre-RNA splicing auxiliary factor heterodimer (4); RNA processing > pre-mRNA splicing > U2-type-intron-specific major spliceosome > U2 small nuclear ribonucleoprotein particle (snRNP) > splicing factor 3A complex (4); RNA processing > pre-mRNA splicing > U2-type-intron-specific major spliceosome > U2 small nuclear ribonucleoprotein particle (snRNP) > splicing factor 3B complex (4); RNA processing > pre-mRNA splicing > U2-type-intron-specific major spliceosome > U2 small nuclear ribonucleoprotein particle (snRNP) > pre-mRNA splicing factor (PHF5) (1); RNA processing > pre-mRNA splicing > U2-type-intron-specific major spliceosome > U2 small nuclear ribonucleoprotein particle (snRNP) > pre-mRNA splicing factor (SPF30) (1); RNA processing > pre-mRNA splicing > U2-type-intron-specific major spliceosome > U2 small nuclear ribonucleoprotein particle (snRNP) > pre-mRNA splicing factor (SPF31) (2); RNA processing > pre-mRNA splicing > U2-type-intron-specific major spliceosome > U2 small nuclear ribonucleoprotein particle (snRNP) > pre-mRNA splicing factor (SFPS/DRT111) (1); RNA processing > pre-mRNA splicing > U2-type-intron-specific major spliceosome > U2 small nuclear ribonucleoprotein particle (snRNP) > pre-mRNA splicing factor (SF1) (3)

RNA processing > pre-mRNA splicing > U2-type-intron-specific major spliceosome > U2 small nuclear ribonucleoprotein particle (snRNP) > protein factor (U2A) (1):
CAN.G1008.34

RNA processing > pre-mRNA splicing > U2-type-intron-specific major spliceosome > U2 small nuclear ribonucleoprotein particle (snRNP) > snRNP-associated protein (SR140) (1):
CAN.G546.1

RNA processing > pre-mRNA splicing > U2-type-intron-specific major spliceosome > U2 small nuclear ribonucleoprotein particle (snRNP) > U2AF pre-RNA splicing auxiliary factor heterodimer (4):
CAN.G1138.10, CAN.G358.120, CAN.G386.32, CAN.G644.36

RNA processing > pre-mRNA splicing > U2-type-intron-specific major spliceosome > U2 small nuclear ribonucleoprotein particle (snRNP) > splicing factor 3A complex (4):
CAN.G108.66 CAN.G150.2 CAN.G809.36 CAN.G1038.16

RNA processing > pre-mRNA splicing > U2-type-intron-specific major spliceosome > U2 small nuclear ribonucleoprotein particle (snRNP) > splicing factor 3B complex (4):
CAN.G1627.21, CAN.G274.30, CAN.G128.100, CAN.G1557.8

RNA processing > pre-mRNA splicing > U2-type-intron-specific major spliceosome > U2 small nuclear ribonucleoprotein particle (snRNP) > pre-mRNA splicing factor (PHF5) (1):
CAN.G551.25

RNA processing > pre-mRNA splicing > U2-type-intron-specific major spliceosome > U2 small nuclear ribonucleoprotein particle (snRNP) > pre-mRNA splicing factor (SPF30) (1):
CAN.G855.54

RNA processing > pre-mRNA splicing > U2-type-intron-specific major spliceosome > U2 small nuclear ribonucleoprotein particle (snRNP) > pre-mRNA splicing factor (SPF31) (2):
- CAN.G1463.12
- CAN.G689.3

RNA processing > pre-mRNA splicing > U2-type-intron-specific major spliceosome > U2 small nuclear ribonucleoprotein particle (snRNP) > pre-mRNA splicing factor (SFPS/DRT111) (1):
- CAN.G954.26

RNA processing > pre-mRNA splicing > U2-type-intron-specific major spliceosome > U2 small nuclear ribonucleoprotein particle (snRNP) > pre-mRNA splicing factor (SF1) (3):
- CAN.G485.1
- CAN.G485.3
- CAN.G937.7
